A KEGG organism pathway
Organism: Camellia sinensis (tea plant) (Eukaryotes > Plants > Eudicots > Tea family)
Genes are placed on KEGG's reference pathway by orthology. The organism may not use every step.

## Reactions
* Plastoquinol + Oxidized plastocyanin => Plastoquinone + Reduced plastocyanin. Plastoquinol + 2 Oxidized plastocyanin + 2 H+ <=> Plastoquinone + 2 Reduced plastocyanin + 4 H+ (R03817, EC 7.1.1.6). Catalysed by cytochrome b6-f complex iron-sulfur subunit: PETC (114288646).
* Plastoquinone + H2O => Plastoquinol + Oxygen. 2 H2O + 2 Plastoquinone + 4 hn <=> Oxygen + 2 Plastoquinol (R09503, EC 1.10.3.9). Catalysed by photosystem II P680 reaction center D1 protein: psbA (14412515); photosystem II P680 reaction center D2 protein: psbD (14412409), 114312078, 114256778.
* Reduced plastocyanin + Oxidized ferredoxin => Oxidized plastocyanin + Reduced ferredoxin. Reduced plastocyanin + Oxidized ferredoxin + hn <=> Oxidized plastocyanin + Reduced ferredoxin (R09542, EC 1.97.1.12). Catalysed by photosystem I P700 chlorophyll a apoprotein A1: psaA (14412417); photosystem I P700 chlorophyll a apoprotein A2: psaB (14412416); photosystem I iron-sulfur center: psaC (14412490).

## Other genes on the map
* psbB (14412451): photosystem II 47 kDa protein [K02704]
* 114308349: uncharacterized protein LOC114308349 [K02704]
* 114315741: uncharacterized protein LOC114315741 [K02704]
* 114319075: uncharacterized protein LOC114319075 [K02704]
* 114319249: uncharacterized protein LOC114319249 [K02704]
* 114296338: uncharacterized protein LOC114296338 [K02704]
* psbC (14412410): photosystem II 44 kDa protein [K02705]
* 114296337: uncharacterized protein LOC114296337 [K02705]
* 114274889: uncharacterized protein LOC114274889 [K02705]
* psbE (14412440): photosystem II protein V [K02707]
* psbF (14412439): photosystem II protein VI [K02708]
* psbH (14412454): photosystem II protein H [K02709]
* psbI (14412390): photosystem II protein I [K02710]
* psbJ (14412437): photosystem II protein J [K02711]
* psbK (14412389): photosystem II protein K [K02712]
* psbL (14412438): photosystem II protein L [K02713]
* psbM (14412404): PSII M protein [K02714]
* 114283247: oxygen-evolving enhancer protein 1, chloroplastic [K02716]
* 114262358: oxygen-evolving enhancer protein 1, chloroplastic-like [K02716]
* PPL1 (114262920): psbP-like protein 1, chloroplastic isoform X1 [K02717]
* PSBP-1 (114263390): oxygen-evolving enhancer protein 2, chloroplastic [K02717]
* PNSL2 (114322167): photosynthetic NDH subunit of lumenal location 2, chloroplastic [K08901]
* 114302753: photosynthetic NDH subunit of lumenal location 2, chloroplastic-like [K08901]
* 114293455: photosynthetic NDH subunit of lumenal location 3, chloroplastic-like [K08901]
* PNSL3 (114297129): photosynthetic NDH subunit of lumenal location 3, chloroplastic-like [K08901]
* PSBQA (114297903): oxygen-evolving enhancer protein 3, chloroplastic-like [K08901]
* 114309590: photosystem II 10 kDa polypeptide, chloroplastic-like isoform X1 [K03541]
* 114282721: photosystem II 10 kDa polypeptide, chloroplastic-like [K03541]
* NPQ4 (114267897): photosystem II 22 kDa protein, chloroplastic [K03542]
* 114292486: photosystem II 22 kDa protein, chloroplastic-like [K03542]
* 114300372: photosystem II 22 kDa protein, chloroplastic-like isoform X1 [K03542]
* psbT (14412452): photosystem II protein T [K02718]
* 114322719: photosystem II reaction center W protein, chloroplastic-like [K02721]
* 114278385: photosystem II reaction center W protein, chloroplastic-like [K02721]
* 114324137: photosystem II core complex proteins psbY, chloroplastic-like [K02723]
* 114264903: photosystem II core complex proteins psbY, chloroplastic-like [K02723]
* psbZ (14412412): photosystem II protein Z [K02724]
* PSB27 (114307235): photosystem II repair protein PSB27-H1, chloroplastic [K08902]
* PSB28 (114317535): photosystem II reaction center PSB28 protein, chloroplastic [K08903]
* 114287061: photosystem I reaction center subunit II, chloroplastic-like [K02692]
* 114317689: photosystem I reaction center subunit IV B, chloroplastic-like [K02693]
* 114258305: photosystem I reaction center subunit IV B, chloroplastic-like [K02693]
* PSAF (114265862): photosystem I reaction center subunit III, chloroplastic [K02694]
* PSAG (114256852): photosystem I reaction center subunit V, chloroplastic [K08905]
* 114323920: photosystem I reaction center subunit VI, chloroplastic-like [K02695]
* 114259090: photosystem I reaction center subunit VI, chloroplastic-like [K02695]
* psaI (14412433): PSI reaction center subunit VIII [K02696]
* psaJ (14412445): PSI reaction centre subunit IX [K02697]
* PSAK (114297103): photosystem I reaction center subunit psaK, chloroplastic [K02698]
* 114272572: photosystem I reaction center subunit XI, chloroplastic-like [K02699]
* PSAL (114257567): photosystem I reaction center subunit XI, chloroplastic-like [K02699]
* PSAN (114292216): photosystem I reaction center subunit N, chloroplastic [K02701]
* PSAO (114287608): photosystem I subunit O [K14332]
* petA (14412436): cytochrome f [K02634]
* 114310130: uncharacterized protein LOC114310130 [K02634]
* petB (14412455): cytochrome b6 [K02635]
* petD (14412456): cytochrome b6/f complex subunit IV [K02637]
* petG (14412442): cytochrome b6/f complex subunit V [K02640]
* petN (14412403): cytochrome b6/f complex subunit VIII [K03689]
* 114260195: plastocyanin [K02638]
* 114320676: ferredoxin [K02639]
* 114322664: ferredoxin, root R-B1-like [K02639]
* 114308521: ferredoxin C 2, chloroplastic-like [K02639]
* 114319149: ferredoxin, root R-B1-like [K02639]
* 114303992: LOW QUALITY PROTEIN: ferredoxin C 1, chloroplastic [K02639]
* FDC2 (114284782): ferredoxin C 2, chloroplastic-like isoform X1 [K02639]
* 114287330: ferredoxin-like [K02639]
* 114269295: ferredoxin, root R-B2-like [K02639]
* 114273447: ferredoxin, root R-B1-like [K02639]
* 114316202: ferredoxin--NADP reductase, leaf-type isozyme, chloroplastic [K02641; EC 1.18.1.2]
* 114289782: ferredoxin--NADP reductase, leaf-type isozyme, chloroplastic-like [K02641; EC 1.18.1.2]
* RFNR2 (114296294): ferredoxin--NADP reductase, root isozyme, chloroplastic-like [K02641; EC 1.18.1.2]
* CYTC6A (114265889): cytochrome c6, chloroplastic isoform X1 [K08906]
* atpE (14412429): ATP synthase CF1 epsilon subunit [K02114]
* atpB (14412430): ATP synthase CF1 beta subunit [K02112; EC 7.1.2.2, 7.2.2.1]
* 114305725: uncharacterized protein LOC114305725 [K02112; EC 7.1.2.2, 7.2.2.1]
* 114274877: F-type H+-transporting ATPase subunit gamma [K02115]
* 114276123: F-type H+-transporting ATPase subunit gamma [K02115]
* 114259061: F-type H+-transporting ATPase subunit gamma [K02115]
* atpA (14412394): ATP synthase CF1 alpha subunit [K02111; EC 7.1.2.2, 7.2.2.1]
* 114294458: ATP synthase subunit alpha, chloroplastic-like [K02111; EC 7.1.2.2, 7.2.2.1]
* 114324088: F-type H+-transporting ATPase subunit delta [K02113]
* atpF (14412395): ATP synthase CF0 B subunit [K02109]
* PDE334 (114307590): F-type H+-transporting ATPase subunit b [K02109]
* atpH (14412396): ATP synthase CF0 C subunit [K02110]
* atpI (14412397): ATP synthase CF0 A subunit [K02108]

## Compounds on the reference map, across all species
H2O; ATP; NADPH; NADP+; Oxygen; ADP; Orthophosphate; Manganese; H+; Plastoquinone; Plastoquinol

The pathway described above: Photosynthesis - Camellia sinensis (tea plant)
KEGG pathway csin00195
Class: Metabolism > Energy metabolism

Photosynthesis in green plants and specialized bacteria is the process of utilizing light energy to synthesize organic compounds from carbon dioxide and water. It consists of the light dependent part (light reaction) and the light independent part (dark reaction, carbon fixation). The light reaction takes place in thylakoid, a membrane-bound compartment inside chloroplasts and cyanobacteria. The light energy is used by photosystems I and II to generate proton motive force and reducing power (NADPH or NADH). The proton motive force is used by ATP synthase to generate ATP, essentially in the same way as the mitochondrial respiratory chain. The supplies of ATP and NAD(P)H are then used to fix carbon dioxide.

## Modules complete in this genome
* F-type ATPase, prokaryotes and chloroplasts (M00157)
* Photosystem II (M00161)
* Photosystem I (M00163)

## Related pathways
* Photosynthesis - antenna proteins; Carbon fixation by Calvin cycle
